Organism: Homo sapiens

Components:
FGFR4 (Fibroblast growth factor receptor 4, UniProt P22455)
EPHA3 (Ephrin type-A receptor 3, UniProt P29320)
UNC5B (Netrin receptor UNC5B, UniProt Q8IZJ1)
LRRIQ1 (Leucine-rich repeat- and IQ domain-containing protein 1, UniProt Q96JM4)

hu.MAP: huMAP3_08682.1
Evidence: machine learning method evidence used in automatic assertion (ECO:0008004)

Complex: Predicted complex EPHA3-FGFR4-LRRIQ1-UNC5B
Complex Portal accession: CPX-20666